Folate biosynthesis in Plasmodium berghei (strain Anka)
Subsystem of Path2Models BMID000000141731, a genome-scale metabolic model of Plasmodium berghei (strain Anka). It holds 23 reactions and 8 genes.
The model assigns no subsystems; reactions are grouped by the KEGG pathway of their KEGG reaction, so a group may be only a fragment of its pathway. Arrows are two-way because the pipeline did not curate directions.

reaction | equation | compartment | EC | gene rule | PMID
MNXR14999_i: dihydrofolate:NAD+ oxidoreductase | H(+) + NADH(2-) + folate <=> dihydrofolate(2-) + NAD(+) | intracellular | 1.5.1.3 | PB000415_02_0 | -
MNXR14705_i: 5,6,7,8-tetrahydrofolate:NAD+ oxidoreductase | H(+) + NADH(2-) + dihydrofolate(2-) <=> (6S)-5,6,7,8-tetrahydrofolate + NAD(+) | intracellular | 1.5.1.3 | PB000415_02_0 | -
MNXR14706_i: 5,6,7,8-tetrahydrofolate:NAD+ oxidoreductase | 2 H(+) + 2 NADH(2-) + folate <=> (6S)-5,6,7,8-tetrahydrofolate + 2 NAD(+) | intracellular | 1.5.1.3 | PB000415_02_0 | -
MNXR1561_i: 5,6,7,8-tetrahydrofolate:NADP+ oxidoreductase | H(+) + dihydrofolate(2-) + NADPH <=> NADP(+) + (6S)-5,6,7,8-tetrahydrofolate | intracellular | 1.5.1.3 | PB000415_02_0 | -
MNXR2269_i: dihydrofolate:NADP+ oxidoreductase | H(+) + NADPH + folate <=> dihydrofolate(2-) + NADP(+) | intracellular | 1.5.1.3 | PB000415_02_0 | -
MNXR32670_i: 7,8-dihydropteroate:L-glutamate ligase (ADP-forming) | H(+) + dihydrofolate(2-) + ADP + phosphate <=> ATP + L-glutamate + 7,8-dihydropteroate | intracellular | 6.3.2.12, 6.3.2.17 | PB000177_03_0 | -
MNXR55231_i: 2-amino-4-hydroxy-6-hydroxymethyl-7,8-dihydropteridine-diphosphate:4-aminobenzoate 2-amino-4-hydroxydihydropteridine-6-methenyltransferase | 2-Amino-4-hydroxy-6-hydroxymethyl-7,8-dihydropteridine diphosphate + 4-aminobenzoate <=> diphosphate(3-) + 7,8-dihydropteroate | intracellular | 2.5.1.15 | MetaCyc_PB000230_00_0_MONOMER | -
MNXR1717_i: R04638 | H2O + 7,8-dihydroneopterin 3'-triphosphate(4-) <=> H(+) + diphosphate(3-) + 7,8-dihydroneopterin 3'-phosphate(2-) | intracellular | 3.6.1.-, 3.6.1.n4 | - | -
MNXR1716_i: R04621 | phosphate + 7,8-dihydroneopterin <=> 7,8-dihydroneopterin 3'-phosphate(2-) + H2O | intracellular | 3.6.1.- | - | -
MNXR30623_i: chorismate:L-glutamine aminotransferase | chorismate(2-) + L-glutamine zwitterion <=> 4-amino-4-deoxychorismate(1-) + L-glutamate | intracellular | 2.6.1.85 | PB000320_00_0 | -
MNXR467_i: 4-amino-4-deoxychorismate pyruvate-lyase | H(+) + pyruvate + 4-aminobenzoate <=> 4-amino-4-deoxychorismate(1-) | intracellular | 4.1.3.38 | - | -
MNXR36005_i: Tetrahydrofolyl-[Glu](n):L-glutamate gamma-ligase (ADP-forming) | Tetrahydrofolyl-[Glu](n) + ATP + L-glutamate <=> Tetrahydrofolyl-[Glu](n) + ADP + phosphate | intracellular | 6.3.2.17 | PB000177_03_0 | -
MNXR55940_i: Tetrahydrofolate:L-glutamate gamma-ligase (ADP-forming) | ATP + (6S)-5,6,7,8-tetrahydrofolate + L-glutamate <=> a tetrahydrofolate-glutamate + ADP + phosphate | intracellular | 6.3.2.17 | PB000177_03_0 | -
MNXR14707_i: 5,6,7,8-tetrahydrofolate:NADP+ oxidoreductase | 2 H(+) + 2 NADPH + folate <=> 2 NADP(+) + (6S)-5,6,7,8-tetrahydrofolate | intracellular | 1.5.1.3 | PB000415_02_0 | -
MNXR59148_i: GTP 8,9-hydrolase | H(+) + H2O + GTP <=> Formamidopyrimidine nucleoside triphosphate | intracellular | 3.5.4.16 | PB000769_02_0 | -
MNXR59764_i: formamidopyrimidine nucleoside triphosphate amidohydrolase | H2O + Formamidopyrimidine nucleoside triphosphate <=> 2 H(+) + formate + triaminopyrimidine triphosphate | intracellular | 3.5.4.16 | PB000769_02_0 | -
MNXR59765_i: 2,5-Diaminopyrimidine nucleoside triphosphate mutase | H(+) + triaminopyrimidine triphosphate <=> 2,5-Diamino-6-(5'-triphosphoryl-3',4'-trihydroxy-2'-oxopentyl)- amino-4-oxopyrimidine | intracellular | 3.5.4.16 | PB000769_02_0 | -
MNXR59688_i: 2-Amino-4-hydroxy-6-(erythro-1,2,3-trihydroxypropyl) dihydropteridine triphosphate hydrolase | H(+) + H2O + 7,8-dihydroneopterin 3'-triphosphate(4-) <=> 2,5-Diamino-6-(5'-triphosphoryl-3',4'-trihydroxy-2'-oxopentyl)- amino-4-oxopyrimidine | intracellular | 3.5.4.16 | PB000769_02_0 | -
MNXR55638_i: ATP:2-amino-4-hydroxy-6-hydroxymethyl-7,8-dihydropteridine 6'-pyrophosphotransferase | H(+) + 2-Amino-4-hydroxy-6-hydroxymethyl-7,8-dihydropteridine diphosphate + AMP <=> ATP + 2-amino-6-(hydroxymethyl)-7,8-dihydropteridin-4-ol | intracellular | 2.7.6.3 | - | -
MNXR1567_i: 2-amino-4-hydroxy-6-(D-erythro-1,2,3-trihydroxypropyl)-7,8-dihydropteridine glycolaldehyde-lyase | 7,8-dihydroneopterin <=> glycolaldehyde + 2-amino-6-(hydroxymethyl)-7,8-dihydropteridin-4-ol | intracellular | 4.1.2.25 | - | -
MNXR603_i: 2-Amino-4-hydroxy-6-(erythro-1,2,3-trihydroxypropyl) dihydropteridine triphosphate phosphohydrolase (alkaline optimum) | 3 H2O + 7,8-dihydroneopterin 3'-triphosphate(4-) <=> 2 H(+) + 3 phosphate + 7,8-dihydroneopterin | intracellular | 3.1.3.1 | PB000393_03_0 | -
MNXR4511_i: 2-amino-4-hydroxy-6-(erythro-1,2,3-trihydroxypropyl) dihydropteridine triphosphate lyase | H(+) + triphosphate(4-) + 6-pyruvoyl-5,6,7,8-tetrahydropterin <=> H(+) + 7,8-dihydroneopterin 3'-triphosphate(4-) | intracellular | 4.2.3.12 | PB000950_03_0 or MetaCyc_PB000950_03_0_MONOMER | -
MNXR19140_i: 7,8-dihydroneopterin 3'-triphosphate acetaldehyde-lyase (6-carboxy-5,6,7,8-tetrahydropterin and triphosphate-forming) | H(+) + H2O + 7,8-dihydroneopterin 3'-triphosphate(4-) <=> 2 H(+) + 6-carboxy-5,6,7,8-tetrahydropterin + triphosphate(4-) + acetaldehyde | intracellular | 4.1.2.50 | PB000950_03_0 | -